Organism: Thermanaeromonas toyohensis ToBE. Proteins placed by automatic annotation (unreviewed entries).

Member: 6-carboxytetrahydropterin synthase (EC 4.1.2.50). Genes: SAMN00808754_0510 (A0A1W1VEG9)
  7,8-dihydroneopterin 3'-triphosphate + H2O = 6-carboxy-5,6,7,8-tetrahydropterin + triphosphate + acetaldehyde + 2 H(+) [RHEA:27966]
Member: 7-carboxy-7-deazaguanine synthase (EC 4.3.99.3). Genes: queE (SAMN00808754_0511, A0A1W1VF86)
  6-carboxy-5,6,7,8-tetrahydropterin + H(+) = 7-carboxy-7-carbaguanine + NH4(+) [RHEA:27974]
Member: 7-cyano-7-deazaguanine synthase (EC 6.3.4.20). Genes: queC (SAMN00808754_0512, A0A1W1VF95)
  7-carboxy-7-carbaguanine + NH4(+) + 2 ATP = 7-cyano-7-carbaguanine + 2 AMP + 2 diphosphate + 2 H(+) [RHEA:27982]

Pathway: 7-cyano-7-deazaguanine biosynthesis (purine metabolism) in Thermanaeromonas toyohensis ToBE.
